Bile acid biosynthesis in Daphoenositta chrysoptera

Class: Lipid metabolism. Proteins placed by automatic annotation (unreviewed entries).

Other members. Genes: Cyp7a1 (DAPCHR_R14140, A0A7K6FTB7)
